Fructose and mannose metabolism - Flavobacterium enshiense
KEGG pathway feh00051
Organism: Flavobacterium enshiense (Prokaryotes > Bacteria > Bacteroidota > Flavobacterium)
Projected from a reference pathway through KEGG orthologs, so not all of it need apply to this organism.
Class: Metabolism > Carbohydrate metabolism

GDP-Man biosynthesis, Fru-6P => GDP-Man (module M01000, complete in this genome):
(1) D-Fructose 6-phosphate <=> D-Mannose 6-phosphate. D-Mannose 6-phosphate <=> D-Fructose 6-phosphate (R00772, EC 5.3.1.8). Catalysed by mannose-6-phosphate isomerase: LZF87_06765.
(2) D-Mannose 6-phosphate <=> D-Mannose 1-phosphate (R01818, EC 5.4.2.8). Catalysed by phosphomannomutase: glmM (LZF87_08565).
(3) D-Mannose 1-phosphate => GDP-mannose. GTP + D-Mannose 1-phosphate <=> Diphosphate + GDP-mannose (R00885, EC 2.7.7.13). Catalysed by mannose-1-phosphate guanylyltransferase: LZF87_05815.

GDP-L-Fuc biosynthesis, GDP-Man => GDP-L-Fuc (module M01016, complete in this genome):
(1) GDP-mannose => GDP-4-dehydro-6-deoxy-D-mannose. GDP-mannose <=> GDP-4-dehydro-6-deoxy-D-mannose + H2O (R00888, EC 4.2.1.47). Catalysed by GDPmannose 4,6-dehydratase: gmd (LZF87_07640).
(2) GDP-4-dehydro-6-deoxy-D-mannose => GDP-L-fucose. GDP-L-fucose + NADP+ <=> GDP-4-dehydro-6-deoxy-D-mannose + NADPH + H+ (R05692, EC 1.1.1.271). Catalysed by GDP-L-fucose synthase: LZF87_07645.

Further reactions:
* D-Fructose 6-phosphate => D-Fructose 1,6-bisphosphate. ATP + D-Fructose 6-phosphate <=> ADP + D-Fructose 1,6-bisphosphate (R00756, EC 2.7.1.11). Catalysed by 6-phosphofructokinase 1: pfkA (LZF87_10080).
* D-Fructose 1,6-bisphosphate => D-Fructose 6-phosphate. D-Fructose 1,6-bisphosphate + H2O <=> D-Fructose 6-phosphate + Orthophosphate (R00762, EC 3.1.3.11). Catalysed by fructose-1,6-bisphosphatase I: fbp (LZF87_02095).
* D-Fructose 1,6-bisphosphate <=> D-Glyceraldehyde 3-phosphate. D-Fructose 1,6-bisphosphate <=> Glycerone phosphate + D-Glyceraldehyde 3-phosphate (R01068, EC 4.1.2.13). Catalysed by fructose-bisphosphate aldolase, class II: fbaA (LZF87_05290).
* D-Glyceraldehyde 3-phosphate <=> Glycerone phosphate (R01015, EC 5.3.1.1). Catalysed by triosephosphate isomerase (TIM): tpiA (LZF87_11295).
* D-Fructose 1-phosphate <=> Glycerone phosphate + D-Glyceraldehyde (R02568, EC 4.1.2.13). Catalysed by fructose-bisphosphate aldolase, class II: fbaA.
* D-Allose 6-phosphate <=> D-Allulose 6-phosphate (R09030, EC 5.3.1.6). Catalysed by ribose 5-phosphate isomerase B: rpiB (LZF87_03240).

Modules complete in this genome:
* GDP-L-Fuc biosynthesis, GDP-Man => GDP-L-Fuc (M01016)
* GDP-Man biosynthesis, Fru-6P => GDP-Man (M01000)
